MHC class II antigen presentation

Organism: Danio rerio
Source: Reactome R-DRE-2132295; GO: antigen processing and presentation of exogenous peptide antigen via MHC class II (GO:0019886)

Inferred computationally, by protein orthology, from the curated human pathway; names of forms and residue numbers follow that pathway's proteins.

References, PMID: 19703008, 9316394, 15224094, 15531770, 19092054, 19217269, 11684289, 8689559

Parent pathway: Adaptive Immune System

Steps, following the curated links (steps without a link are placed after those that make their inputs):

1. Formation of MHC II alpha beta heterodimer
HLA II beta chain + HLA II alpha chain → MHC II alpha beta heterodimer
Takes place in: lumenal side of endoplasmic reticulum membrane
Where:
  HLA II beta chain = any of Homologues of HLA class II histocompatibility antigen, DP, Homologues of HLA class II histocompatibility antigen, DQ, Homologues of HLA class II histocompatibility antigen, DQ beta 2 chain, Homologues of HLA class II histocompatibility antigen, DR beta 4 chain, mhc2dgb(30-266)
  Homologues of HLA class II histocompatibility antigen, DP = any of mhc2dhb(30-258), mhc2d8.35b2(30-258), mhc2d8.37b2 homologue A0A0R4ISW2(30-258), mhc2d4b(30-258), zmp:0000001006(30-258), mhc2bl(30-258), mhc2dgb(30-258), mhc2d8.45b1 homologue Q95HJ4(30-258)
  Homologues of HLA class II histocompatibility antigen, DQ = any of mhc2dhb(33-261), mhc2d8.35b2(33-261), mhc2d8.37b2 homologue A0A0R4ISW2(33-261), mhc2d4b(33-261), zmp:0000001006(33-261), mhc2bl(33-261), mhc2dgb(33-261), mhc2d8.45b1 homologue Q95HJ4(33-261)
  Homologues of HLA class II histocompatibility antigen, DQ beta 2 chain = any of mhc2dhb(33-268), mhc2d8.35b2(33-268), mhc2d8.37b2 homologue A0A0R4ISW2(33-268), mhc2d4b(33-268), zmp:0000001006(33-268), mhc2bl(33-268), mhc2dgb(33-268), mhc2d8.45b1 homologue Q95HJ4(33-268)
  Homologues of HLA class II histocompatibility antigen, DR beta 4 chain = any of mhc2dhb(30-266), mhc2d8.35b2(30-266), mhc2d8.37b2 homologue A0A0R4ISW2(30-266), mhc2d4b(30-266), zmp:0000001006(30-266), mhc2bl(30-266), mhc2dgb(30-266), mhc2d8.45b1 homologue Q95HJ4(30-266)
  HLA II alpha chain = any of Homologues of HLA class II histocompatibility antigen, DP alpha chain precursor, Homologues of HLA class II histocompatibility antigen, DQ
  Homologues of HLA class II histocompatibility antigen, DP alpha chain precursor = any of mhc2d8.35a1(29-260), hla-dpa1 (zgc:123107)(29-260), mhc2d8.37a1 homologue F1QNN0(29-260), mhc2d8.37a2 homologue F1R0K2(29-260), mhc2d8.46a(29-260), mhc2daa(29-260), si:busm1-194e12.8(29-260)
  MHC II alpha beta heterodimer = complex of HLA II beta chain, HLA II alpha chain
References, PMID: 9312039, 16242130, 1956401, 8415765
Followed by: step 3, step 2

2. Interaction of invariant chain trimer and MHC II alpha beta dimer
MHC II alpha beta heterodimer [lumenal side of endoplasmic reticulum membrane] + CANX [endoplasmic reticulum lumen] + Invariant chain trimer [lumenal side of endoplasmic reticulum membrane] → alpha beta dimer:Ii trimer:calnexin [lumenal side of endoplasmic reticulum membrane]
Where:
  Invariant chain trimer = complex of 3 cd74a(1-296)
  alpha beta dimer:Ii trimer:calnexin = complex of MHC II alpha beta heterodimer, CANX, Invariant chain trimer
References, PMID: 19703008, 9312039, 8313912, 8148318, 1956401, 21116285, 1656276, 7519244, 2190094, 8415765, 16618111, 8689559
Followed by: step 3

3. Formation of nonameric complex
2 MHC II alpha beta heterodimer + alpha beta dimer:Ii trimer:calnexin → 2xMHC II alpha beta heterodimer:alpha beta dimer:Ii trimer:calnexin
Takes place in: lumenal side of endoplasmic reticulum membrane
Where:
  2xMHC II alpha beta heterodimer:alpha beta dimer:Ii trimer:calnexin = complex of 2 MHC II alpha beta heterodimer, alpha beta dimer:Ii trimer:calnexin
References, PMID: 9312039, 1956401, 16618111
Followed by: step 4

4. Dissociation of CANX from nonameric complex
2xMHC II alpha beta heterodimer:alpha beta dimer:Ii trimer:calnexin [lumenal side of endoplasmic reticulum membrane] → 2xMHC II alpha beta heterodimer:alpha beta dimer:Ii trimer [lumenal side of endoplasmic reticulum membrane] + CANX [endoplasmic reticulum lumen]
Where:
  2xMHC II alpha beta heterodimer:alpha beta dimer:Ii trimer = complex of 2 MHC II alpha beta heterodimer, alpha beta dimer:Ii trimer
  alpha beta dimer:Ii trimer = complex of MHC II alpha beta heterodimer, Invariant chain trimer
References, PMID: 9312039, 1956401, 16618111
Followed by: step 5

5. Formation of COPII vesicle
Nonameric complex [lumenal side of endoplasmic reticulum membrane] + COPII [endoplasmic reticulum membrane] → Nonameric complex in COPII vesicle [ER to Golgi transport vesicle membrane]
Where:
  Nonameric complex = complex of 3 MHC II alpha beta heterodimer, Invariant chain trimer
  COPII = complex of SAR1B:GTP:SEC23:SEC24, Sec13p:Sec31p Complex
  SAR1B:GTP:SEC23:SEC24 = complex of SEC23:SEC24, SAR1B:GTP
  SEC23:SEC24 = complex of SEC23A, SEC24
  SEC24 = any of SEC24B, SEC24C, SEC24D
  SAR1B:GTP = complex of GTP, SAR1B
  Sec13p:Sec31p Complex = complex of SEC31A, SEC13
  Nonameric complex in COPII vesicle = complex of Nonameric complex, COPII
References, PMID: 19703008, 2391366, 9639994, 11790530, 15093828, 8689559
Followed by: step 7, step 6

6. Fusion of COPII vesicle with Golgi complex
Nonameric complex in COPII vesicle [ER to Golgi transport vesicle membrane] → Nonameric complex [Golgi membrane] + COPII [endoplasmic reticulum membrane]
References, PMID: 11790530, 10480952
Followed by: step 7

7. Translocation of MHC II:Ii complex to TGN
Nonameric complex [Golgi membrane] → Nonameric complex [trans-Golgi network membrane]
References, PMID: 19703008, 11529500, 11790530, 10480952
Followed by: step 13

8. Trafficking of nonameric complex in the endocytic pathway
Nonameric complex [endocytic vesicle membrane] → Nonameric complex [lysosomal membrane]
References, PMID: 19703008, 14731593
Followed by: step 9

9. Initial proteolyis of Ii by aspartic proteases to lip22
Nonameric complex → MHC II:lip22 nonamer
Takes place in: lysosomal membrane
Catalyst: LGMN [lysosomal lumen], cysteine-type endopeptidase activity (EC 3.4.22.-)
Where:
  MHC II:lip22 nonamer = complex of lip22 trimer, 3 MHC II alpha/beta dimer
  lip22 trimer = complex of 3 cd74a(1-176)
  MHC II alpha/beta dimer = complex of HLA II beta chain, HLA II alpha chain
References, PMID: 18582577, 10631941, 18292509, 8134367, 9843486
Followed by: step 10

10. Cleavage of lip22 to lip10
MHC II:lip22 nonamer → MHC II:lip10 nonamer
Takes place in: lysosomal membrane
Catalyst: Cathepsin [lysosomal lumen], cysteine-type endopeptidase activity (EC 3.4.22.-)
Where:
  MHC II:lip10 nonamer = complex of 3 MHC II alpha/beta dimer, lip10 trimer
  lip10 trimer = complex of 3 cd74a(1-117)
  Cathepsin = any of ctss2.1, CTSA(29-480), ctsba, CTSC(25-134), CTSD(65-412), CTSF, CTSH(116-335), CTSK, CTSO
References, PMID: 12078484, 12748383, 8687433, 11684289, 9254653
Followed by: step 11

11. Generation of CLIP from lip10
MHC II:lip10 nonamer → 3 MHC II:CLIP
Takes place in: lysosomal membrane
Catalyst: Cathepsin [lysosomal lumen], cysteine-type endopeptidase activity (EC 3.4.22.-)
Where:
  MHC II:CLIP = complex of MHC II alpha/beta dimer, cd74a(81-104)
References, PMID: 7606781, 12078484, 10631941, 12748383, 11853874, 10072072, 10748235, 9545226, 11684289
Followed by: step 12

12. Disassociation of CLIP from MHC II
MHC II:CLIP [lysosomal membrane] + HLA-DM/HLA-DO [lysosomal membrane] → peptide free MHC II:HLA-DM [lysosomal membrane] + cd74a(81-104) [lysosomal lumen]
Where:
  HLA-DM/HLA-DO = any of HLA-DM, HLA-DM:HLA-DO
  HLA-DM = complex of Homologues of HLA class II histocompatibility antigen, DM alpha chain precursor, Homologues of HLA class II histocompatibility antigen, DM beta chain precursor
  Homologues of HLA class II histocompatibility antigen, DM alpha chain precursor = any of mhc2d8.35a1(27-261), hla-dpa1 (zgc:123107)(27-261), mhc2d8.37a1 homologue F1QNN0(27-261), mhc2d8.37a2 homologue F1R0K2(27-261), mhc2d8.46a(27-261), mhc2daa(27-261), si:busm1-194e12.8(27-261)
  Homologues of HLA class II histocompatibility antigen, DM beta chain precursor = any of zmp:0000001138, b2ml(19-263), b2m
  HLA-DM:HLA-DO = complex of HLA-DM, HLA-DO
  HLA-DO = complex of Homologues of HLA class II histocompatibility antigen, DO alpha chain precursor, Homologues of HLA class II histocompatibility antigen, DO beta chain precursor
  Homologues of HLA class II histocompatibility antigen, DO alpha chain precursor = any of mhc2d8.35a1(26-250), hla-dpa1 (zgc:123107)(26-250), mhc2d8.37a1 homologue F1QNN0(26-250), mhc2d8.37a2 homologue F1R0K2(26-250), mhc2d8.46a(26-250), mhc2daa(26-250), si:busm1-194e12.8(26-250)
  Homologues of HLA class II histocompatibility antigen, DO beta chain precursor = any of mhc2dhb(27-273), mhc2d8.35b2(27-273), mhc2d8.37b2 homologue A0A0R4ISW2(27-273), mhc2d4b(27-273), zmp:0000001006(27-273), mhc2bl(27-273), mhc2dgb(27-273), mhc2d8.45b1 homologue Q95HJ4(27-273)
  peptide free MHC II:HLA-DM = complex of MHC II alpha/beta dimer, HLA-DM/HLA-DO
References, PMID: 9075930, 9311912, 9606180, 7481823, 7667286, 8046351, 10631952
Followed by: step 17

13. Transport of MHC II:Ii complex to plasma membrane
Nonameric complex [trans-Golgi network membrane] → MHC class II alpha/beta/Ii nonamer [transport vesicle membrane]
Where:
  MHC class II alpha/beta/Ii nonamer = complex of Invariant chain trimer, 3 HLA II alpha chain, 3 HLA II beta chain
References, PMID: 14731593, 8397411, 16824007, 10540230, 15911768
Followed by: step 14

14. Insertion of MHC II:Ii complex in to the plasma membrane
MHC class II alpha/beta/Ii nonamer [transport vesicle membrane] → MHC class II alpha/beta/Ii nonamer [plasma membrane]
References, PMID: 8397411, 10540230

15. Reduction of disulphide bonds in MHC II antigens
Antigen → unfolded antigen
Takes place in: lysosomal lumen
Catalyst: ifi30a, oxidoreductase activity, acting on a sulfur group of donors (EC 1.8)
References, PMID: 17142755, 10639150
Followed by: step 16

16. MHC class II antigen processing
unfolded antigen → 3 MHC class II epitopes
Takes place in: lysosomal lumen
Catalyst: Cathepsin, cysteine-type endopeptidase activity (EC 3.4.22.-)
References, PMID: 12742663, 16181339, 9539769, 11813165, 10072072, 10809954, 14734116, 1847504
Followed by: step 17

17. Loading of antigenic peptides
MHC class II epitopes [lysosomal lumen] + peptide free MHC II:HLA-DM [lysosomal membrane] → HLA-DM/HLA-DO [lysosomal membrane] + peptide loaded MHC class II [lysosomal membrane]
Where:
  peptide loaded MHC class II = complex of MHC II alpha/beta dimer, MHC class II epitopes
References, PMID: 8145819, 8947036, 8849454, 10064083, 10631952

18. Dissociation of Arf1:GDP, AP-1 Clathrin coated nonameric complex
AP-1 Complex:Arf1-GTP:Clathrin Triskelion:Nonameric complex [trans-Golgi network membrane] → Arf1-GDP [cytosol] + Pi [cytosol] + AP-1 Clathrin coated nonameric complex [trans-Golgi network membrane]
Where:
  AP-1 Complex:Arf1-GTP:Clathrin Triskelion:Nonameric complex = complex of Nonameric complex, Clathrin Triskelion, Arf1-GTP, AP-1 Complex, dnm2b
  Clathrin Triskelion = complex of 3 Ghost homologue of CLTC-1, 3 clta
  Arf1-GTP = complex of GTP, ARF1
  AP-1 Complex = complex of ap1g2, AP-1 mu, AP-1 sigma, Ghost homologue of AP1B1
  AP-1 mu = any of AP1M1, AP1M2
  AP-1 sigma = any of AP1S1, AP1S2 (zgc:162858)
  Arf1-GDP = complex of ARF1, GDP
  AP-1 Clathrin coated nonameric complex = complex of AP-1 Complex, Nonameric complex, Clathrin, dnm2b
  Clathrin = complex of 3 Ghost homologue of CLTC-1, 3 clta
References, PMID: 8034737, 7592972, 9497313, 15911768, 8177316, 7650016, 2121367, 14731593, 8939989, 11790530, 11520080, 10480952, 10593899

19. Translocation of TGN-lysosome vesicle to lysosome
GTP [cytosol] + AP-1 Clathrin coated nonameric complex [trans-Golgi network membrane] → Pi [cytosol] + GDP [cytosol] + dnm2b [cytosol] + TGN-lysosome vesicle with nonameric complex [trans-Golgi network membrane]
Catalyst: dnm2b [cytosol], GTPase activity (EC 3.6.5.-)
Where:
  TGN-lysosome vesicle with nonameric complex = complex of AP-1 Complex, Nonameric complex, Clathrin
References, PMID: 7650016, 2121367, 7592972, 8939989, 10480952, 9497313, 10593899

Participating genes (46): A0A0R4IAZ9, A0A0R4ISW2, E7F715, E7FA09, F1QKS4, F1QNN0, F1QVI4, F1R0K2, F1R3L9, Q95HJ4, ap1g2, ap1m1, ap1s1, arf1, b2m, b2ml, cd74a, clta, ctsa, ctsba, ctsc, ctsd, ctsf, ctsh, ctsk, ctss2.1, dnm2b, ifi30a, lgmn, mhc2d4b, mhc2d8.35a1, mhc2d8.35b2, mhc2d8.46a, mhc2daa, mhc2dgb, mhc2dhb, sar1b, sec13, sec23a, sec24d, sec31a, si:busm1-194e12.8, zgc:123107, zgc:162858, zmp:0000001006, zmp:0000001138